DUMP biosynthesis in Bifidobacterium tsurumiense

Class: Pyrimidine metabolism. Proteins placed by automatic annotation (unreviewed entries).

Sub-pathway: dUMP from dCTP
Step 1 of 1: dCTP deaminase (dUMP-forming) (EC 3.5.4.30). Genes: dcd (BITS_1319, A0A087E9K0)
  dCTP + 2 H2O = dUMP + NH4(+) + diphosphate [RHEA:19205]

Sub-pathway: dUMP from dCTP (dUTP route)
Step 2 of 2: dUTP diphosphatase (EC 3.6.1.23). Genes: dut (BITS_0763, A0A087EIA8)
  dUTP + H2O = dUMP + diphosphate + H(+) [RHEA:10248]
